D-alanine biosynthesis in Pseudodesulfovibrio cashew

Class: Amino-acid biosynthesis. Proteins placed by automatic annotation (unreviewed entries).

Sub-pathway: D-alanine from L-alanine
Step 1 of 1: alanine racemase (EC 5.1.1.1). Genes: alr (GM415_07645, A0A6I6JI82)
  L-alanine = D-alanine [RHEA:20249]
